L-proline degradation into L-glutamate in Pomatorhinus ruficollis

Class: Amino-acid degradation. Proteins placed by automatic annotation (unreviewed entries).

Sub-pathway: L-glutamate from L-proline
Step 2 of 2: L-glutamate gamma-semialdehyde dehydrogenase (EC 1.2.1.88). Genes: Aldh4a1 (PORRUF_R13706, A0A7L4JCR6)
  L-glutamate 5-semialdehyde + NAD(+) + H2O = L-glutamate + NADH + 2 H(+) [RHEA:30235]
